Chromatin organisation > histone chaperone activities > HIRA histone chaperone complex
Zoysia japonica ssp. nagirizaki, MapMan bin assignment (PLAZA 5.0)

Identifier: 12.2.3
Parent bin: Chromatin organisation > histone chaperone activities
Child terms with annotated genes: Chromatin organisation > histone chaperone activities > HIRA histone chaperone complex > component UBN (2)

Chromatin organisation > histone chaperone activities > HIRA histone chaperone complex > component UBN (2):
Zjn_sc00009.1.g04430.1.sm.mkhc, Zjn_sc00034.1.g05010.1.sm.mkhc
